ZNF98: predicted functional interactions
Reactome functional interaction network. Organism: Homo sapiens.

- ZNF98 has a predicted functional interaction (classifier score) with VEZF1 (0.89), ZBTB41 (0.89), ZFP3 (0.89), ZFP41 (0.89), ZFP57 (0.89), ZFP69 (0.89), ZKSCAN8 (0.89), ZNF10 (0.89), ZNF101 (0.89), ZNF124 (0.89), ZNF14 (0.89), ZNF169 (0.89), ZNF180 (0.89), ZNF19 (0.89), ZNF20 (0.88), ZNF213 (0.89), ZNF221 (0.89), ZNF248 (0.89), ZNF25 (0.89), ZNF266 (0.89), ZNF275 (0.89), ZNF284 (0.89), ZNF287 (0.89), ZNF32 (0.89), ZNF322 (0.89), ZNF337 (0.89), ZNF341 (0.89), ZNF343 (0.89), ZNF362 (0.89), ZNF391 (0.89), ZNF396 (0.89), ZNF398 (0.89), ZNF404 (0.89), ZNF408 (0.89), ZNF425 (0.89), ZNF433 (0.89), ZNF439 (0.89), ZNF44 (0.89), ZNF440 (0.89), ZNF441 (0.89), ZNF442 (0.89), ZNF443 (0.89), ZNF491 (0.89), ZNF500 (0.89), ZNF517 (0.89), ZNF529 (0.89), ZNF550 (0.89), ZNF554 (0.89), ZNF555 (0.89), ZNF556 (0.89), ZNF557 (0.89), ZNF558 (0.89), ZNF559 (0.89), ZNF560 (0.88), ZNF563 (0.89), ZNF566 (0.89), ZNF57 (0.89), ZNF575 (0.89), ZNF582 (0.89), ZNF596 (0.89), ZNF599 (0.89), ZNF614 (0.89), ZNF619 (0.89), ZNF620 (0.89), ZNF621 (0.89), ZNF625 (0.88), ZNF627 (0.89), ZNF646 (0.89), ZNF648 (0.89), ZNF669 (0.89), ZNF674 (0.89), ZNF684 (0.89), ZNF69 (0.89), ZNF696 (0.89), ZNF697 (0.89), ZNF70 (0.89), ZNF700 (0.89), ZNF705A (0.89), ZNF705G (0.89), ZNF709 (0.89), ZNF749 (0.88), ZNF75A (0.89), ZNF764 (0.89), ZNF768 (0.89), ZNF77 (0.89), ZNF778 (0.89), ZNF785 (0.89), ZNF79 (0.89), ZNF791 (0.89), ZNF799 (0.89), ZNF80 (0.89), ZNF823 (0.89), ZNF829 (0.88), ZNF844 (0.89), ZNF846 (0.89), ZNF875 (0.89), ZNF878 (0.89), ZNF883 (0.89), ZNF891 (0.89), ZSCAN2 (0.89), ZSCAN23 (0.89), ZSCAN25 (0.89), ZSCAN30 (0.89), ZSCAN31 (0.89), ZSCAN4 (0.89).